A KEGG organism pathway
Organism: Pezoporus occidentalis (night parrot) (Eukaryotes > Animals > Birds > Psittaciformes)
Derived from the reference map by orthology, which does not show that the pathway is active here.
Only part of this genome's gene assignments is listed here.

Reactions
- Phosphatidylcholine <=> Arachidonate. Phosphatidylcholine + H2O <=> 1-Acyl-sn-glycero-3-phosphocholine + Arachidonate (R01317, EC 3.1.1.4). Catalysed by secretory phospholipase A2: PLA2G12B (134160009), PLA2G10 (134160151), 134165772, PLA2G1B (134170321), PLA2G12A (134172998); phospholipase B1, membrane-associated: PLB1 (134173200).
- Arachidonate => Prostaglandin G2. Arachidonate + 2 Oxygen <=> Prostaglandin G2 (R01590, EC 1.14.99.1). Catalysed by prostaglandin-endoperoxide synthase 1: PTGS1 (134175427); prostaglandin-endoperoxide synthase 2: PTGS2 (134157391).
- Prostaglandin G2 => Prostaglandin H2. Prostaglandin H2 + Acceptor + H2O <=> Prostaglandin G2 + Reduced acceptor (R00073, EC 1.14.99.1). Catalysed by prostaglandin-endoperoxide synthase 1: PTGS1; prostaglandin-endoperoxide synthase 2: PTGS2.
- Prostaglandin F2alpha => 15-Keto-prostaglandin F2alpha. Prostaglandin F2alpha + NAD+ <=> 15-Keto-prostaglandin F2alpha + NADH + H+ (R02683, EC 1.1.1.141). Catalysed by 15-hydroxyprostaglandin dehydrogenase (NAD): HPGD (134163218).
- Prostaglandin E2 => (5Z,13E)-11alpha-Hydroxy-9,15-dioxoprost-5,13-dienoate. Prostaglandin E2 + NAD+ <=> (5Z,13E)-11alpha-Hydroxy-9,15-dioxoprost-5,13-dienoate + NADH + H+ (R02580, EC 1.1.1.141). Catalysed by 15-hydroxyprostaglandin dehydrogenase (NAD): HPGD.
- (5Z,13E)-11alpha-Hydroxy-9,15-dioxoprost-5,13-dienoate => (5Z)-11alpha-Hydroxy-9,15-dioxoprostanoate. (5Z)-11alpha-Hydroxy-9,15-dioxoprostanoate + NAD+ <=> (5Z,13E)-11alpha-Hydroxy-9,15-dioxoprost-5,13-dienoate + NADH + H+ (R04556, EC 1.3.1.48). Catalysed by prostaglandin reductase 3: PTGR3 (134171116).
- (5Z,13E)-11alpha-Hydroxy-9,15-dioxoprost-5,13-dienoate => (5Z)-11alpha-Hydroxy-9,15-dioxoprostanoate. (5Z)-11alpha-Hydroxy-9,15-dioxoprostanoate + NADP+ <=> (5Z,13E)-11alpha-Hydroxy-9,15-dioxoprost-5,13-dienoate + NADPH + H+ (R04557, EC 1.3.1.48). Catalysed by prostaglandin reductase 3: PTGR3.
- Prostaglandin E2 => Prostaglandin F2alpha. Prostaglandin F2alpha + NADP+ <=> Prostaglandin E2 + NADPH + H+ (R02581, EC 1.1.1.184, 1.1.1.189). Catalysed by carbonyl reductase 1: 134165469.
- Prostaglandin H2 <=> Prostaglandin D2 (R02266, EC 5.3.99.2). Catalysed by prostaglandin-H2 D-isomerase: 134162320; prostaglandin-H2 D-isomerase / glutathione transferase: HPGDS (134173530).
- Prostaglandin H2 <=> Thromboxane A2 (R02268, EC 5.3.99.5). Catalysed by thromboxane-A synthase: TBXAS1 (134162514).
- 15(S)-HPETE <=> 15H-11,12-EETA (R07042, EC 1.14.14.1). Catalysed by cytochrome P450 family 2 subfamily J: 134165799.
- 15H-11,12-EETA => 11,12,15-THETA. 15H-11,12-EETA + H2O <=> 11,12,15-THETA (R07044, EC 1.14.14.1). Catalysed by cytochrome P450 family 2 subfamily J: 134165799.
- 15(S)-HPETE <=> 11H-14,15-EETA (R07043, EC 1.14.14.1). Catalysed by cytochrome P450 family 2 subfamily J: 134165799.
- 11H-14,15-EETA => 11,14,15-THETA. 11H-14,15-EETA + H2O <=> 11,14,15-THETA (R07045, EC 1.14.14.1). Catalysed by cytochrome P450 family 2 subfamily J: 134165799.
- Arachidonate => 5(S)-HPETE. Arachidonate + Oxygen <=> 5(S)-HPETE (R01595, EC 1.13.11.34). Catalysed by arachidonate 5-lipoxygenase: ALOX5 (134157659).
- 5(S)-HPETE => Leukotriene A4. 5(S)-HPETE <=> Leukotriene A4 + H2O (R03058, EC 1.13.11.34). Catalysed by arachidonate 5-lipoxygenase: ALOX5.
- Leukotriene A4 => Leukotriene B4. Leukotriene A4 + H2O <=> Leukotriene B4 (R03057, EC 3.3.2.6). Catalysed by leukotriene-A4 hydrolase: LTA4H (134159876).
- Leukotriene B4 => 12-Keto-leukotriene B4. Leukotriene B4 + NAD+ <=> 12-Keto-leukotriene B4 + H+ + NADH (R03863, EC 1.3.1.48). Catalysed by prostaglandin reductase 3: PTGR3.
- Leukotriene B4 => 12-Keto-leukotriene B4. Leukotriene B4 + NADP+ <=> 12-Keto-leukotriene B4 + H+ + NADPH (R03864, EC 1.3.1.48). Catalysed by prostaglandin reductase 3: PTGR3.
- Leukotriene C4 => Leukotriene D4. Leukotriene C4 + H2O <=> Leukotriene D4 + L-Glutamate (R09875, EC 3.4.19.14). Catalysed by gamma-glutamyltranspeptidase / glutathione hydrolase / leukotriene-C4 hydrolase: GGT1 (134170177), GGT5 (134170179).
- Arachidonate => 20-HETE. Arachidonate + [Reduced NADPH---hemoprotein reductase] + Oxygen <=> 20-HETE + [Oxidized NADPH---hemoprotein reductase] + H2O (R07041, EC 1.14.14.80). Catalysed by long-chain fatty acid omega-monooxygenase: 134173010.
- Arachidonate => 19(S)-HETE. Arachidonate + [Reduced NADPH---hemoprotein reductase] + Oxygen <=> 19(S)-HETE + [Oxidized NADPH---hemoprotein reductase] + H2O (R07046, EC 1.14.14.1, 1.14.14.80). Catalysed by cytochrome P450 family 2 subfamily J: 134165799; long-chain fatty acid omega-monooxygenase: 134173010.
- Arachidonate => 14,15-EET. Arachidonate + Oxygen + NADPH + H+ <=> 14,15-EET + NADP+ + H2O (R07048, EC 1.14.14.1). Catalysed by cytochrome P450 family 2 subfamily J: 134165799.
- 14,15-EET => 14,15-DHET. 14,15-EET + H2O <=> 14,15-DHET (R07108, EC 3.3.2.10). Catalysed by soluble epoxide hydrolase / lipid-phosphate phosphatase: EPHX2 (134171517).
- Arachidonate => 11,12-EET. Arachidonate + Oxygen + NADPH + H+ <=> 11,12-EET + NADP+ + H2O (R07050, EC 1.14.14.1). Catalysed by cytochrome P450 family 2 subfamily J: 134165799.
- 11,12-EET => 11,12-DHET. 11,12-EET + H2O <=> 11,12-DHET (R07109, EC 3.3.2.10). Catalysed by soluble epoxide hydrolase / lipid-phosphate phosphatase: EPHX2.
- Arachidonate => 8,9-EET. Arachidonate + Oxygen + NADPH + H+ <=> 8,9-EET + NADP+ + H2O (R07051, EC 1.14.14.1). Catalysed by cytochrome P450 family 2 subfamily J: 134165799.
- 8,9-EET => 8,9-DHET. 8,9-EET + H2O <=> 8,9-DHET (R07110, EC 3.3.2.10). Catalysed by soluble epoxide hydrolase / lipid-phosphate phosphatase: EPHX2.
- Arachidonate => 5,6-EET. Arachidonate + Oxygen + NADPH + H+ <=> 5,6-EET + NADP+ + H2O (R07052, EC 1.14.14.1). Catalysed by cytochrome P450 family 2 subfamily J: 134165799.
- 5,6-EET => 5,6-DHET. 5,6-EET + H2O <=> 5,6-DHET (R07111, EC 3.3.2.10). Catalysed by soluble epoxide hydrolase / lipid-phosphate phosphatase: EPHX2.

The pathway described above: Arachidonic acid metabolism - Pezoporus occidentalis (night parrot)
KEGG pathway pocc00590
Class: Metabolism > Lipid metabolism
